# beta-Alanine metabolism - Colias croceus (clouded yellow)
KEGG pathway ccrc00410
Organism: Colias croceus (clouded yellow) (Eukaryotes > Animals > Insects > Lepidoptera)
Projected from a reference pathway through KEGG orthologs, so not all of it need apply to this organism.
Class: Metabolism > Metabolism of other amino acids

Malonate semialdehyde pathway, propanoyl-CoA => acetyl-CoA (module M00013, complete in this genome)
1. Propanoyl-CoA <=> Propenoyl-CoA. Electron-transferring flavoprotein + Propanoyl-CoA <=> Reduced electron-transferring flavoprotein + Propenoyl-CoA (R04432, EC 1.3.8.1). Catalysed by butyryl-CoA dehydrogenase: Arc42 (123700180). Alternatively: Propanoyl-CoA + Oxygen <=> Propenoyl-CoA + Hydrogen peroxide (R12356, EC 1.3.3.6). Catalysed by acyl-CoA oxidase: 123690829, Acox3 (123691114), 123693776, 123693847, 123693852, 123694548, 123694871, 123704990.
2. Propenoyl-CoA <=> 3-Hydroxypropionyl-CoA. 3-Hydroxypropionyl-CoA <=> Propenoyl-CoA + H2O (R03045, EC 4.2.1.17). Catalysed by enoyl-CoA hydratase: Echs1 (123695758); enoyl-CoA hydratase / long-chain 3-hydroxyacyl-CoA dehydrogenase: Mtpalpha (123706116).
3. 3-Hydroxypropionyl-CoA <=> 3-Hydroxypropanoate. 3-Hydroxypropanoate + CoA <=> 3-Hydroxypropionyl-CoA + H2O (R03158, EC 3.1.2.4). Catalysed by 3-hydroxyisobutyryl-CoA hydrolase: Hibch (123693347).
4. 3-Hydroxypropanoate <=> 3-Oxopropanoate. 3-Hydroxypropanoate + NAD+ <=> 3-Oxopropanoate + NADH + H+ (R01608, EC 1.1.1.59). Catalysed by 3-hydroxyisobutyrate/3-hydroxypropionate dehydrogenase: hibadh (123695503).
5. 3-Oxopropanoate => Acetyl-CoA. 3-Oxopropanoate + CoA + NAD+ <=> Acetyl-CoA + CO2 + NADH + H+ (R00705, EC 1.2.1.18, 1.2.1.27). Catalysed by malonate-semialdehyde dehydrogenase (acetylating) / methylmalonate-semialdehyde dehydrogenase: 123697403. Alternatively: 3-Oxopropanoate + CoA + NADP+ <=> Acetyl-CoA + CO2 + NADPH + H+ (R00706, EC 1.2.1.18). Catalysed by malonate-semialdehyde dehydrogenase (acetylating) / methylmalonate-semialdehyde dehydrogenase: 123697403.

Pyrimidine degradation, uracil => beta-alanine, thymine => 3-aminoisobutanoate (module M00046, complete in this genome)
1. Uracil <=> 5,6-Dihydrouracil. 5,6-Dihydrouracil + NADP+ <=> Uracil + NADPH + H+ (R00978, EC 1.3.1.2). Catalysed by dihydropyrimidine dehydrogenase (NADP+): su(r) (123695861).
2. 5,6-Dihydrouracil <=> 3-Ureidopropionate. 5,6-Dihydrouracil + H2O <=> 3-Ureidopropionate (R02269, EC 3.5.2.2). Catalysed by dihydropyrimidinase: CRMP (123703421).
3. 3-Ureidopropionate <=> beta-Alanine. 3-Ureidopropionate + H2O <=> beta-Alanine + CO2 + Ammonia (R00905, EC 3.5.1.6). Catalysed by beta-ureidopropionase: 123698348, 123698352, 123698445.
4. New starting compound: Thymine => (R)-5,6-Dihydrothymine. (R)-5,6-Dihydrothymine + NADP+ <=> Thymine + NADPH + H+ (R01415, EC 1.3.1.2). Catalysed by dihydropyrimidine dehydrogenase (NADP+): su(r).
5. (R)-5,6-Dihydrothymine => (R)-3-Ureidoisobutyrate. (R)-5,6-Dihydrothymine + H2O <=> (R)-3-Ureidoisobutyrate (R03055, EC 3.5.2.2). Catalysed by dihydropyrimidinase: CRMP.
6. (R)-3-Ureidoisobutyrate => (R)-3-Amino-2-methylpropanoate. (R)-3-Ureidoisobutyrate + H2O <=> (R)-3-Amino-2-methylpropanoate + CO2 + Ammonia (R04666, EC 3.5.1.6). Catalysed by beta-ureidopropionase: 123698348, 123698352, 123698445.

Further reactions
  beta-Alanine <=> 3-Oxopropanoate. beta-Alanine + 2-Oxoglutarate <=> 3-Oxopropanoate + L-Glutamate (R00908, EC 2.6.1.19). Catalysed by 4-aminobutyrate aminotransferase / (S)-3-amino-2-methylpropionate transaminase: Gabat (123691303).
  Carnosine => beta-Alanine + L-Histidine. Carnosine + H2O <=> beta-Alanine + L-Histidine (R01166, EC 3.4.13.18). Catalysed by cytosolic nonspecific dipeptidase: Cndp2 (123704033).
  L-Aspartate => beta-Alanine. L-Aspartate <=> beta-Alanine + CO2 (R00489, EC 4.1.1.11, 4.1.1.15). Catalysed by glutamate decarboxylase: Gad1 (123704013); sulfinoalanine decarboxylase / aspartate 1-decarboxylase: black (123694473), 123700892.
  Spermine => Spermidine + 3-Aminopropanal. Spermine + Oxygen + H2O <=> Spermidine + 3-Aminopropanal + Hydrogen peroxide (R09076, EC 1.5.3.16). Catalysed by spermine oxidase: 123696846.
  3-Aminopropanal => beta-Alanine. 3-Aminopropanal + NAD+ + H2O <=> beta-Alanine + NADH + H+ (R00904, EC 1.2.1.3, 1.2.1.5). Catalysed by aldehyde dehydrogenase (NAD+): 123694111, 123694112, Aldh (123698378); aldehyde dehydrogenase (NAD(P)+): Aldh-III (123698839); aldehyde dehydrogenase family 7 member A1: Aldh7A1 (123691117).
  4-Aminobutyraldehyde => 4-Aminobutanoate. 4-Aminobutyraldehyde + NAD+ + H2O <=> 4-Aminobutanoate + NADH + H+ (R02549, EC 1.2.1.3). Catalysed by aldehyde dehydrogenase (NAD+): 123694111, 123694112, Aldh; aldehyde dehydrogenase family 7 member A1: Aldh7A1.

Modules complete in this genome
  Pyrimidine degradation, uracil => beta-alanine, thymine => 3-aminoisobutanoate (M00046)
  Malonate semialdehyde pathway, propanoyl-CoA => acetyl-CoA (M00013)
